Carbohydrate-active enzymes of one genome, by CAZy family (locus or protein name [GenBank protein]).
GlycosylTransferases (GT) in 2 proteins

GT2 (2): CH315_00315 [AXJ73856.1]; CH315_01510 [AXJ74061.1]

The entry described above is Mycoplasmopsis bovis NADC57.